16S rRNA modification in Uruburuella suis 125802

Genome GCF_022870845.1 (Betaproteobacteria); 11 of 16 orthologous groups present.

- RsmA, 16S rRNA A1518 and A1519 N6-dimethyltransferase RsmA/KsgA/DIM1 (COG0030; EC 2.1.1.182): LVJ78_RS03250 (WP_132954665.1, 259 aa)
  adenosine(1518)/adenosine(1519) in 16S rRNA + 4 S-adenosyl-L-methionine = N(6)-dimethyladenosine(1518)/N(6)-dimethyladenosine(1519) in 16S rRNA + 4 S-adenosyl-L-homocysteine + 4 H(+)
- RsmB, 16S rRNA C967 or C1407 C5-methylase, RsmB/RsmF family (COG0144; EC 2.1.1.176): LVJ78_RS06880 (WP_132952086.1, 421 aa), LVJ78_RS11500 (WP_132953470.1, 419 aa)
  cytidine(967) in 16S rRNA + S-adenosyl-L-methionine = 5-methylcytidine(967) in 16S rRNA + S-adenosyl-L-homocysteine + H(+)
- RsmD, 16S rRNA G966 N2-methylase RsmD (COG0742; EC 2.1.1.171): LVJ78_RS11465 (WP_132953464.1, 187 aa)
  guanosine(966) in 16S rRNA + S-adenosyl-L-methionine = N(2)-methylguanosine(966) in 16S rRNA + S-adenosyl-L-homocysteine + H(+)
- RsmE, 16S rRNA U1498 N3-methylase RsmE (COG1385; EC 2.1.1.193): LVJ78_RS01990 (WP_132954168.1, 241 aa)
  uridine(1498) in 16S rRNA + S-adenosyl-L-methionine = N(3)-methyluridine(1498) in 16S rRNA + S-adenosyl-L-homocysteine + H(+)
- RsmG, 16S rRNA G527 N7-methylase RsmG (COG0357; EC 2.1.1.170): LVJ78_RS11885 (WP_132954937.1, 209 aa)
  guanosine(527) in 16S rRNA + S-adenosyl-L-methionine = N(7)-methylguanosine(527) in 16S rRNA + S-adenosyl-L-homocysteine
- RmsH, 16S rRNA C1402 N4-methylase RsmH (COG0275; EC 2.1.1.199): LVJ78_RS11740 (WP_132953515.1, 318 aa)
  cytidine(1402) in 16S rRNA + S-adenosyl-L-methionine = N(4)-methylcytidine(1402) in 16S rRNA + S-adenosyl-L-homocysteine + H(+)
- RsmI, 16S rRNA C1402 (ribose-2'-O) methylase RsmI (COG0313; EC 2.1.1.198): LVJ78_RS03775 (WP_132954896.1, 241 aa), LVJ78_RS10140 (WP_132952818.1, 289 aa)
  cytidine(1402) in 16S rRNA + S-adenosyl-L-methionine = 2'-O-methylcytidine(1402) in 16S rRNA + S-adenosyl-L-homocysteine + H(+)
- RimM, 16S rRNA maturation factor RimM (COG0806): LVJ78_RS02970 (WP_132954582.1, 169 aa)
- RsuA, 16S rRNA U516 or 23S rRNA U2605 pseudouridylate synthase RsuA (COG1187; EC 5.4.99.19): LVJ78_RS04130 (WP_132953678.1, 363 aa), LVJ78_RS06450 (WP_132954845.1, 186 aa), LVJ78_RS07520 (WP_132954237.1, 228 aa), LVJ78_RS09185 (WP_132951944.1, 247 aa)
  uridine(516) in 16S rRNA = pseudouridine(516) in 16S rRNA
- YbeY, 16S rRNA maturation RNase YbeY (COG0319): LVJ78_RS10320 (WP_132952882.1, 172 aa)
- RlmE, 16S rRNA U1369 methylase RlmE/FtsJ (COG0293): LVJ78_RS08220 (WP_132953221.1, 206 aa)
Not found in this genome: RsmC (COG2813), IMP4 (COG2136), Nop10 (COG2260), Tsr3 (COG2042), GAR1 (COG3277)
